Organism: Brachypteracias leptosomus. Proteins placed by automatic annotation (unreviewed entries).

Member: protein xylosyltransferase (EC 2.4.2.26). Genes: Xylt1 (BRALEP_R13589, A0A7L2UZ01), Xylt2 (BRALEP_R05040, A0A7L2VZ73)
  L-seryl-[protein] + UDP-alpha-D-xylose = 3-O-(beta-D-xylosyl)-L-seryl-[protein] + UDP + H(+) [RHEA:50192]

Pathway: chondroitin sulfate biosynthesis (glycan metabolism) in Brachypteracias leptosomus.
